CTP biosynthesis via de novo pathway in Burkholderia diffusa

Class: Pyrimidine metabolism. Proteins placed by automatic annotation (unreviewed entries).

Sub-pathway: UDP from UMP (UMPK route)
Step 1 of 1: UMP kinase (EC 2.7.4.22). Genes: pyrH (BDI24065_05891, A0A1B4BT53)
  UMP + ATP = UDP + ADP [RHEA:24400]

Sub-pathway: CTP from UDP
Step 2 of 2: CTP synthase (glutamine hydrolyzing) (EC 6.3.4.2). Genes: pyrG (BDI24065_03855, A0A1B4BTD8)
  UTP + L-glutamine + ATP + H2O = CTP + L-glutamate + ADP + phosphate + 2 H(+) [RHEA:26426]
  L-glutamine + H2O = L-glutamate + NH4(+) [RHEA:15889]
  UTP + NH4(+) + ATP = CTP + ADP + phosphate + 2 H(+) [RHEA:16597]
